KBase model GCF_000024625.1: Fatty acid biosynthesis
Organism: Methanocaldococcus vulcanius M7
5 reactions.
The model file names no subsystems; reactions are grouped by the subsystem or pathway that their identifiers have in BiGG, VMH, KEGG or MetaCyc, so a group may be only a fragment of its pathway.

1. FabH, EC 2.3.1.180
   CoA + CO2 + Acetoacetyl-ACP -> Acetyl-CoA + Malonyl-acyl-carrierprotein-  (cytosol)

2. fatty-acyl-ACP synthase (n-C18:0ACP), mitochondrial
   2 NADPH + 2 H+ + Malonyl-acyl-carrierprotein- + Palmitoyl-ACP -> H2O + 2 NADP + CO2 + ACP + Octadecanoyl-ACP  (cytosol)

3. fatty-acyl-ACP synthase (n-C16:1ACP), mitochondrial
   3 H2O + 3 NADP + CO2 + ACP + Hexadecenoyl-ACP -> 3 NADPH + O2 + 2 H+ + Myristoyl-ACP + Malonyl-acyl-carrierprotein-  (cytosol)

4. fatty-acyl-ACP synthase (n-C14:0ACP), mitochondrial
   H2O + 2 NADP + CO2 + Myristoyl-ACP + ACP -> 2 NADPH + 2 H+ + Dodecanoyl-ACP + Malonyl-acyl-carrierprotein-  (cytosol)

5. fatty-acid--CoA ligase (tetradecenoate), peroxisomal
   PPi + AMP + Tetradecenoyl-CoA -> ATP + CoA + tetradecenoate  (cytosol)